EMBL GEMs Desulfobacter postgatei 2ac9: Lysine metabolism
Organism: Desulfobacter postgatei 2ac9
6 reactions and 4 genes.
The model file names no subsystems; reactions are grouped by the subsystem or pathway that their identifiers have in BiGG, VMH, KEGG or MetaCyc, so a group may be only a fragment of its pathway.

- L-Lysine + O2 → CO2 + H+ + H2O + 5-Aminopentanamide in the cytosol. Lysine oxygenase (EC 1.13.12.2), no gene assigned.
- H2O + 5-Aminopentanamide → 5-Aminopentanoate + Ammonia in the cytosol. APENTAMAH (EC 3.5.1.30), encoded by WP_004073148.1.
- 2-Oxoglutarate + 5-Aminopentanoate ⇌ L-Glutamate + 5-Oxopentanoate in the cytosol. 5-aminopentanoate:2-oxoglutarate aminotransferase (EC 2.6.1.48), no gene assigned.
- H2O + NAD+ + 5-Oxopentanoate → 2 H+ + NADH + Glutarate in the cytosol. Glutarate-semialdehyde:NAD+ oxidoreductase (EC 1.2.1.20), encoded by WP_004070842.1 or WP_004074405.1.
- ATP + CoA + Glutarate → ADP + Phosphate + Glutaryl-CoA in the cytosol. Glutaryl-CoA synthetase (EC 6.2.1.6), encoded by WP_004074382.1.
- FAD + H+ + Glutaryl-CoA → Crotonoyl-CoA + CO2 + FADH2 in the cytosol. Glutaryl-CoA dehydrogenase (citosol) (EC 1.3.99.7), no gene assigned.